A KEGG organism pathway
Organism: Eptesicus fuscus (big brown bat) (Eukaryotes > Animals > Mammals > Chiroptera)
Derived from the reference map by orthology, which does not show that the pathway is active here.

[Reaction sequence 1]
Step 1: Lactosylceramide => Globotriaosylceramide. UDP-D-galactose + Lactosylceramide <=> UDP + Globotriaosylceramide (R05960, EC 2.4.1.228). Catalysed by lactosylceramide 4-alpha-galactosyltransferase: A4GALT (103298622).
Step 2: Globotriaosylceramide => Globoside. UDP-N-acetyl-D-galactosamine + Globotriaosylceramide <=> UDP + Globoside (R05962, EC 2.4.1.79). Catalysed by galactosylgalactosylglucosylceramide beta-D-acetylgalactosaminyltransferase: B3GALNT1 (103286698).

[Further reactions]
- Lactosylceramide => iGb3-Cer. UDP-D-galactose + Lactosylceramide <=> UDP + iGb3-Cer (R11320, EC 2.4.1.87). Catalysed by alpha-1,3-galactosyltransferase 2: A3GALT2 (103300120).
- iGb3-Cer => iGb4-Cer. UDP-N-acetyl-D-galactosamine + iGb3-Cer <=> UDP + iGb4-Cer (R11321, EC 2.4.1.79). Catalysed by galactosylgalactosylglucosylceramide beta-D-acetylgalactosaminyltransferase: B3GALNT1.
- iGb4-Cer => (Gal)2 (GalNAc)2 (Glc)1 (Cer)1. UDP-N-acetyl-D-galactosamine + iGb4-Cer <=> UDP + G02977 (R11322, EC 2.4.1.88). Catalysed by globoside alpha-N-acetylgalactosaminyltransferase: GBGT1 (103296001).
- Globotriaosylceramide => Lactosylceramide. H2O + Globotriaosylceramide <=> D-Galactose + Lactosylceramide (R05961, EC 3.2.1.22). Catalysed by alpha-galactosidase: GLA (103299706).
- Globoside => Globotriaosylceramide. H2O + Globoside <=> N-Acetyl-D-galactosamine + Globotriaosylceramide (R05963, EC 3.2.1.52). Catalysed by hexosaminidase: HEXA (103294957), HEXB (103305336).
- Globoside => Galactosylgloboside. UDP-D-galactose + Globoside <=> UDP + Galactosylgloboside (R05964, EC 2.4.1.-). Catalysed by beta-1,3-galactosyltransferase 5: B3GALT5 (103289807).
- (Gal)4 (GalNAc)1 (Glc)1 (GlcNAc)1 (Cer)1 => (Gal)4 (GalNAc)1 (Glc)1 (GlcNAc)1 (LFuc)1 (Cer)1. GDP-L-fucose + G00103 <=> GDP + G00104 (R05904, EC 2.4.1.152). Catalysed by 4-galactosyl-N-acetylglucosaminide 3-alpha-L-fucosyltransferase: FUT9 (103294635).
- Galactosylgloboside => Monosialylgalactosylgloboside. CMP-N-acetylneuraminate + Galactosylgloboside <=> CMP + Monosialylgalactosylgloboside (R05967, EC 2.4.3.2). Catalysed by beta-galactoside alpha-2,3-sialyltransferase (sialyltransferase 4A): ST3GAL1 (103299752); beta-galactoside alpha-2,3-sialyltransferase (sialyltransferase 4B): ST3GAL2 (103284654).
- Monosialylgalactosylgloboside => V3(NeuAc)2-Gb5Cer. Monosialylgalactosylgloboside + CMP-N-acetylneuraminate <=> V3(NeuAc)2-Gb5Cer + CMP (R13175, EC 2.4.3.8). Catalysed by alpha-N-acetylneuraminate alpha-2,8-sialyltransferase (sialyltransferase 8A): ST8SIA1 (103285148).
- Galactosylgloboside => Globo-H. GDP-L-fucose + Galactosylgloboside <=> GDP + Globo-H (R05968, EC 2.4.1.69). Catalysed by galactoside 2-L-fucosyltransferase 1/2: FUT1 (103297654), 103297656, FUT2 (103297782).
- Globo-H => Globo-A. Globo-H + UDP-N-acetyl-D-galactosamine <=> Globo-A + UDP (R13171, EC 2.4.1.40). Catalysed by histo-blood group ABO system transferase: ABO (103296154), 114226776.
- Globo-H => Globo-B. Globo-H + UDP-D-galactose <=> Globo-B + UDP (R13172, EC 2.4.1.37). Catalysed by histo-blood group ABO system transferase: ABO, 114226776.
- Globoside => Forssman antigen. UDP-N-acetyl-D-galactosamine + Globoside <=> UDP + Forssman antigen (R05965, EC 2.4.1.88). Catalysed by globoside alpha-N-acetylgalactosaminyltransferase: GBGT1.
- Forssman antigen => Globoside. H2O + Forssman antigen <=> N-Acetyl-D-galactosamine + Globoside (R05966, EC 3.2.1.49). Catalysed by alpha-N-acetylgalactosaminidase: NAGA (103288815).
- Globoside => IV4-alpha-Gal-Gb4Cer. UDP-D-galactose + Globoside <=> UDP + IV4-alpha-Gal-Gb4Cer (R11376, EC 2.4.1.228). Catalysed by lactosylceramide 4-alpha-galactosyltransferase: A4GALT.
- IV4-alpha-Gal-Gb4Cer => NORint. UDP-N-acetyl-D-galactosamine + IV4-alpha-Gal-Gb4Cer <=> UDP + NORint (R11379, EC 2.4.1.79). Catalysed by galactosylgalactosylglucosylceramide beta-D-acetylgalactosaminyltransferase: B3GALNT1.
- NORint => NOR2 antigen. UDP-D-galactose + NORint <=> UDP + NOR2 antigen (R11377, EC 2.4.1.228). Catalysed by lactosylceramide 4-alpha-galactosyltransferase: A4GALT.

This pathway is Glycosphingolipid biosynthesis - globo and isoglobo series - Eptesicus fuscus (big brown bat).
KEGG pathway efus00603
Class: Metabolism > Glycan biosynthesis and metabolism

[Modules complete in this genome]
- Glycosphingolipid biosynthesis, globo-series, LacCer => Gb4Cer (M00068)
